Fatty acid biosynthesis in Lelliottia amnigena
Subsystem of Lelliottia_amnigena_S34_bc34__testmultiplegenomes_RAST_fbamodel_SEED_model (TheMEMOLab/SalmonMicrobialGenomeAtlas_SMGA), a genome-scale metabolic model of Lelliottia amnigena. It holds 35 reactions and 17 genes.
The model file names no subsystems; reactions are grouped by the subsystem or pathway that their identifiers have in BiGG, VMH, KEGG or MetaCyc, so a group may be only a fragment of its pathway.

1. (3R)-3-Hydroxybutanoyl-[acyl-carrier-protein] hydro-lyase (rxn05334_c0), EC 2.3.1.85, 2.3.1.86, 4.2.1.58
   (R)-3-Hydroxyoctanoyl-[acyl-carrier protein] <-> H2O + (2E)-Octenoyl-[acp]  (cytosol_0)
   Genes: Lelliottia_amnigena_S34_bc34__testmultiplegenomes.RAST.CDS.5770 or Lelliottia_amnigena_S34_bc34__testmultiplegenomes.RAST.CDS.613

2. Octanoyl acyl carrier protein malonyl CoA C acyltransferasedecarboxylating oxoacyl and enoyl reducing (rxn05325_c0), EC 1.3.1.9, 2.3.1.86
   NADH + H+ + (2E)-Octenoyl-[acp] -> NAD + Octanoyl-ACP  (cytosol_0)
   Genes: Lelliottia_amnigena_S34_bc34__testmultiplegenomes.RAST.CDS.1981 or Lelliottia_amnigena_S34_bc34__testmultiplegenomes.RAST.CDS.1980

3. Octanoyl acyl carrier protein malonyl acyl carrier protein C acyltransferase decarboxylating (rxn05343_c0), EC 2.3.1.179, 2.3.1.180, 2.3.1.41
   Octanoyl-ACP + Malonyl-acyl-carrierprotein- -> CO2 + 3-oxodecanoyl-acp + ACP  (cytosol_0)
   Genes: Lelliottia_amnigena_S34_bc34__testmultiplegenomes.RAST.CDS.3034 or (Lelliottia_amnigena_S34_bc34__testmultiplegenomes.RAST.CDS.821 or Lelliottia_amnigena_S34_bc34__testmultiplegenomes.RAST.CDS.822)

4. (3R)-3-Hydroxydecanoyl-[acyl-carrier-protein]:NADP+ oxidoreductase (rxn05338_c0), EC 1.1.1.100, 2.3.1.85, 2.3.1.86
   NADP + (R)-3-Hydroxydecanoyl-[acyl-carrier protein] <-> NADPH + H+ + 3-oxodecanoyl-acp  (cytosol_0)
   Genes: Lelliottia_amnigena_S34_bc34__testmultiplegenomes.RAST.CDS.819

5. Acyl carrier protein acetyltransferase (rxn05458_c0)
   CoA + H+ + hexadecanoyl-acp <-> Palmitoyl-CoA + ACP  (cytosol_0)
   Genes: Lelliottia_amnigena_S34_bc34__testmultiplegenomes.RAST.CDS.818 or Lelliottia_amnigena_S34_bc34__testmultiplegenomes.RAST.CDS.4287 or Lelliottia_amnigena_S34_bc34__testmultiplegenomes.RAST.CDS.817

6. Malonyl CoA acyl carrier protein S malonyltransferase (rxn05465_c0), EC 2.3.1.39, 2.3.1.85, 2.3.1.86
   H+ + Malonyl-CoA + ACP <-> CoA + Malonyl-acyl-carrierprotein-  (cytosol_0)
   Genes: Lelliottia_amnigena_S34_bc34__testmultiplegenomes.RAST.CDS.820 or (Lelliottia_amnigena_S34_bc34__testmultiplegenomes.RAST.CDS.818 or Lelliottia_amnigena_S34_bc34__testmultiplegenomes.RAST.CDS.4287 or Lelliottia_amnigena_S34_bc34__testmultiplegenomes.RAST.CDS.817)

7. butyryl acyl carrier protein malonyl acyl carrier protein C acyltransferase decarboxylating (rxn05346_c0), EC 2.3.1.179, 2.3.1.180, 2.3.1.41
   Butyryl-ACP + Malonyl-acyl-carrierprotein- -> CO2 + 3-Oxohexanoyl-[acp] + ACP  (cytosol_0)
   Genes: Lelliottia_amnigena_S34_bc34__testmultiplegenomes.RAST.CDS.3034 or (Lelliottia_amnigena_S34_bc34__testmultiplegenomes.RAST.CDS.821 or Lelliottia_amnigena_S34_bc34__testmultiplegenomes.RAST.CDS.822)

8. (3R)-3-Hydroxyhexanoyl-[acyl-carrier-protein]:NADP+ oxidoreductase (rxn05337_c0), EC 1.1.1.100, 2.3.1.85, 2.3.1.86
   NADP + D-3-Hydroxyhexanoyl-[acp] <-> NADPH + 3-Oxohexanoyl-[acp]  (cytosol_0)
   Genes: Lelliottia_amnigena_S34_bc34__testmultiplegenomes.RAST.CDS.819

9. acetyl-CoA:[acyl-carrier-protein] S-acetyltransferase (rxn05349_c0), EC 2.3.1.179, 2.3.1.180, 2.3.1.38
   Acetyl-CoA + ACP <-> CoA + Acetyl-ACP  (cytosol_0)
   Genes: Lelliottia_amnigena_S34_bc34__testmultiplegenomes.RAST.CDS.820

10. Acyl acyl carrier protein malonyl acyl carrier protein C acyltransferase decarboxylating (rxn05347_c0), EC 2.3.1.179, 2.3.1.180, 2.3.1.41
   Malonyl-acyl-carrierprotein- + Acetyl-ACP -> CO2 + Acetoacetyl-ACP + ACP  (cytosol_0)
   Genes: Lelliottia_amnigena_S34_bc34__testmultiplegenomes.RAST.CDS.3034 or (Lelliottia_amnigena_S34_bc34__testmultiplegenomes.RAST.CDS.821 or Lelliottia_amnigena_S34_bc34__testmultiplegenomes.RAST.CDS.822)

11. (3R)-3-Hydroxybutanoyl-[acyl-carrier protein]:NADP+ oxidoreductase (rxn05339_c0), EC 1.1.1.100, 2.3.1.85, 2.3.1.86
   NADP + (R)-3-Hydroxybutanoyl-[acyl-carrier protein] <-> NADPH + Acetoacetyl-ACP  (cytosol_0)
   Genes: Lelliottia_amnigena_S34_bc34__testmultiplegenomes.RAST.CDS.819

12. hexanoyl acyl carrier protein malonyl acyl carrier protein C acyltransferase decarboxylating (rxn05350_c0), EC 2.3.1.179, 2.3.1.180, 2.3.1.41
   H+ + Hexanoyl-ACP + Malonyl-acyl-carrierprotein- -> CO2 + 3-oxooctanoyl-acp + ACP  (cytosol_0)
   Genes: Lelliottia_amnigena_S34_bc34__testmultiplegenomes.RAST.CDS.3034 or (Lelliottia_amnigena_S34_bc34__testmultiplegenomes.RAST.CDS.821 or Lelliottia_amnigena_S34_bc34__testmultiplegenomes.RAST.CDS.822)

13. (3R)-3-Hydroxyoctanoyl-[acyl-carrier-protein]:NADP+ oxidoreductase (rxn05341_c0), EC 1.1.1.100, 2.3.1.85, 2.3.1.86
   NADP + (R)-3-Hydroxyoctanoyl-[acyl-carrier protein] <-> NADPH + H+ + 3-oxooctanoyl-acp  (cytosol_0)
   Genes: Lelliottia_amnigena_S34_bc34__testmultiplegenomes.RAST.CDS.819

14. FabH (rxn08766_c0), EC 2.3.1.180
   Acetyl-CoA + Malonyl-acyl-carrierprotein- -> CoA + CO2 + Acetoacetyl-ACP  (cytosol_0)
   Genes: Lelliottia_amnigena_S34_bc34__testmultiplegenomes.RAST.CDS.816

15. Decanoyl acyl carrier protein malonyl acyl carrier protein C acyltransferase decarboxylating (rxn05348_c0), EC 2.3.1.179, 2.3.1.180, 2.3.1.41
   Decanoyl-ACP + Malonyl-acyl-carrierprotein- -> CO2 + 3-oxododecanoyl-acp + ACP  (cytosol_0)
   Genes: Lelliottia_amnigena_S34_bc34__testmultiplegenomes.RAST.CDS.3034 or (Lelliottia_amnigena_S34_bc34__testmultiplegenomes.RAST.CDS.822 or Lelliottia_amnigena_S34_bc34__testmultiplegenomes.RAST.CDS.821)

16. (3R)-3-Hydroxydodecanoyl-[acyl-carrier-protein]:NADP+ oxidoreductase (rxn05340_c0), EC 1.1.1.100, 2.3.1.85, 2.3.1.86
   NADP + D-3-Hydroxydodecanoyl-[acp] <-> NADPH + 3-oxododecanoyl-acp  (cytosol_0)
   Genes: Lelliottia_amnigena_S34_bc34__testmultiplegenomes.RAST.CDS.819

17. dodecanoyl acyl carrier protein malonyl acyl carrier protein C acyltransferase decarboxylating (rxn05345_c0), EC 2.3.1.179, 2.3.1.180, 2.3.1.41
   Dodecanoyl-ACP + Malonyl-acyl-carrierprotein- -> CO2 + 3-oxotetradecanoyl-acp + ACP  (cytosol_0)
   Genes: Lelliottia_amnigena_S34_bc34__testmultiplegenomes.RAST.CDS.3034 or (Lelliottia_amnigena_S34_bc34__testmultiplegenomes.RAST.CDS.822 or Lelliottia_amnigena_S34_bc34__testmultiplegenomes.RAST.CDS.821)

18. 3R 3 Hydroxytetradecanoyl acyl carrier protein NADP plus oxidoreductase (rxn05342_c0), EC 1.1.1.100, 2.3.1.85, 2.3.1.86
   NADP + HMA <-> NADPH + 3-oxotetradecanoyl-acp  (cytosol_0)
   Genes: Lelliottia_amnigena_S34_bc34__testmultiplegenomes.RAST.CDS.819

19. Tetradecanoyl acyl carrier protein malonyl acyl carrier protein C acyltransferase decarboxylating (rxn05344_c0), EC 2.3.1.179, 2.3.1.180, 2.3.1.41
   Myristoyl-ACP + Malonyl-acyl-carrierprotein- -> CO2 + 3-oxohexadecanoyl-acp + ACP  (cytosol_0)
   Genes: Lelliottia_amnigena_S34_bc34__testmultiplegenomes.RAST.CDS.3034 or (Lelliottia_amnigena_S34_bc34__testmultiplegenomes.RAST.CDS.821 or Lelliottia_amnigena_S34_bc34__testmultiplegenomes.RAST.CDS.822)

20. (3R)-3-Hydroxypalmitoyl-[acyl-carrier-protein]:NADP+ oxidoreductase (rxn05336_c0), EC 1.1.1.100, 2.3.1.85, 2.3.1.86
   NADP + R-3-hydroxypalmitoyl-acyl-carrierprotein- <-> NADPH + 3-oxohexadecanoyl-acp  (cytosol_0)
   Genes: Lelliottia_amnigena_S34_bc34__testmultiplegenomes.RAST.CDS.819

21. (3R)-3-Hydroxybutanoyl-[acyl-carrier-protein] hydro-lyase (rxn05329_c0), EC 4.2.1.58
   (R)-3-Hydroxybutanoyl-[acyl-carrier protein] <-> H2O + But-2-enoyl-[acyl-carrier protein]  (cytosol_0)
   Genes: Lelliottia_amnigena_S34_bc34__testmultiplegenomes.RAST.CDS.5770 or Lelliottia_amnigena_S34_bc34__testmultiplegenomes.RAST.CDS.613

22. Butyryl acyl carrier protein malonyl CoA C acyltransferasedecarboxylating oxoacyl and enoyl reducing (rxn05322_c0), EC 1.3.1.9, 2.3.1.86
   NADH + 2 H+ + But-2-enoyl-[acyl-carrier protein] -> NAD + Butyryl-ACP  (cytosol_0)
   Genes: Lelliottia_amnigena_S34_bc34__testmultiplegenomes.RAST.CDS.1981 or Lelliottia_amnigena_S34_bc34__testmultiplegenomes.RAST.CDS.1980

23. (3R)-3-Hydroxypalmitoyl-[acyl-carrier-protein] hydro-lyase (rxn05335_c0), EC 2.3.1.85, 2.3.1.86, 4.2.1.59
   HMA <-> H2O + (2E)-Tetradecenoyl-[acp]  (cytosol_0)
   Genes: Lelliottia_amnigena_S34_bc34__testmultiplegenomes.RAST.CDS.613

24. Tetradecanoyl acyl carrier protein malonyl CoA C acyltransferasedecarboxylating oxoacyl and enoyl reducing (rxn05323_c0), EC 1.3.1.9, 2.3.1.86
   NADH + 2 H+ + (2E)-Tetradecenoyl-[acp] -> NAD + Myristoyl-ACP  (cytosol_0)
   Genes: Lelliottia_amnigena_S34_bc34__testmultiplegenomes.RAST.CDS.1980 or Lelliottia_amnigena_S34_bc34__testmultiplegenomes.RAST.CDS.1981

25. (3R)-3-Hydroxybutanoyl-[acyl-carrier-protein] hydro-lyase (rxn05330_c0), EC 2.3.1.85, 2.3.1.86, 4.2.1.58
   D-3-Hydroxyhexanoyl-[acp] <-> H2O + (2E)-Hexenoyl-[acp]  (cytosol_0)
   Genes: Lelliottia_amnigena_S34_bc34__testmultiplegenomes.RAST.CDS.5770 or Lelliottia_amnigena_S34_bc34__testmultiplegenomes.RAST.CDS.613

26. Hexanoyl acyl carrier protein malonyl CoA C acyltransferasedecarboxylating oxoacyl and enoyl reducing (rxn05326_c0), EC 1.3.1.9, 2.3.1.86
   NADH + H+ + (2E)-Hexenoyl-[acp] -> NAD + Hexanoyl-ACP  (cytosol_0)
   Genes: Lelliottia_amnigena_S34_bc34__testmultiplegenomes.RAST.CDS.1981 or Lelliottia_amnigena_S34_bc34__testmultiplegenomes.RAST.CDS.1980

27. Palmitate:CoA ligase (AMP-forming) (rxn00947_c0), EC 6.2.1.3
   ATP + CoA + Palmitate -> PPi + AMP + H+ + Palmitoyl-CoA  (cytosol_0)
   Genes: Lelliottia_amnigena_S34_bc34__testmultiplegenomes.RAST.CDS.1213

28. (3R)-3-Hydroxybutanoyl-[acyl-carrier-protein] hydro-lyase (rxn05331_c0), EC 2.3.1.85, 2.3.1.86, 4.2.1.58
   D-3-Hydroxydodecanoyl-[acp] <-> H2O + (2E)-Dodecenoyl-[acp]  (cytosol_0)
   Genes: Lelliottia_amnigena_S34_bc34__testmultiplegenomes.RAST.CDS.5770 or Lelliottia_amnigena_S34_bc34__testmultiplegenomes.RAST.CDS.613

29. Dodecanoyl acyl carrier protein malonyl CoA C acyltransferasedecarboxylating oxoacyl and enoyl reducing (rxn05324_c0), EC 1.3.1.9, 2.3.1.86
   NADH + 2 H+ + (2E)-Dodecenoyl-[acp] -> NAD + Dodecanoyl-ACP  (cytosol_0)
   Genes: Lelliottia_amnigena_S34_bc34__testmultiplegenomes.RAST.CDS.1980 or Lelliottia_amnigena_S34_bc34__testmultiplegenomes.RAST.CDS.1981

30. Acetyl-CoA:carbon-dioxide ligase (ADP-forming) (rxn00533_c0), EC 6.4.1.2
   ATP + Acetyl-CoA + H2CO3 -> ADP + Phosphate + H+ + Malonyl-CoA  (cytosol_0)
   Genes: (Lelliottia_amnigena_S34_bc34__testmultiplegenomes.RAST.CDS.5776 or Lelliottia_amnigena_S34_bc34__testmultiplegenomes.RAST.CDS.5775) or Lelliottia_amnigena_S34_bc34__testmultiplegenomes.RAST.CDS.3026

31. (3R)-3-Hydroxypalmitoyl-[acyl-carrier-protein] hydro-lyase (rxn05332_c0), EC 2.3.1.85, 2.3.1.86, 4.2.1.61
   R-3-hydroxypalmitoyl-acyl-carrierprotein- <-> H2O + (2E)-Hexadecenoyl-[acp]  (cytosol_0)
   Genes: Lelliottia_amnigena_S34_bc34__testmultiplegenomes.RAST.CDS.5770 or Lelliottia_amnigena_S34_bc34__testmultiplegenomes.RAST.CDS.613

32. Hexadecanoyl acyl carrier protein malonyl CoA C acyltransferasedecarboxylating oxoacyl and enoyl reducing (rxn05328_c0), EC 1.3.1.9, 2.3.1.86
   NADH + H+ + (2E)-Hexadecenoyl-[acp] -> NAD + hexadecanoyl-acp  (cytosol_0)
   Genes: Lelliottia_amnigena_S34_bc34__testmultiplegenomes.RAST.CDS.1981 or Lelliottia_amnigena_S34_bc34__testmultiplegenomes.RAST.CDS.1980

33. (3R)-3-Hydroxybutanoyl-[acyl-carrier-protein] hydro-lyase (rxn05333_c0), EC 2.3.1.85, 2.3.1.86, 4.2.1.58
   (R)-3-Hydroxydecanoyl-[acyl-carrier protein] <-> H2O + H+ + (2E)-Decenoyl-[acp]  (cytosol_0)
   Genes: Lelliottia_amnigena_S34_bc34__testmultiplegenomes.RAST.CDS.613

34. Decanoyl acyl carrier protein malonyl CoA C acyltransferasedecarboxylating oxoacyl and enoyl reducing (rxn05327_c0), EC 1.3.1.9, 2.3.1.86
   NADH + 2 H+ + (2E)-Decenoyl-[acp] -> NAD + Decanoyl-ACP  (cytosol_0)
   Genes: Lelliottia_amnigena_S34_bc34__testmultiplegenomes.RAST.CDS.1981 or Lelliottia_amnigena_S34_bc34__testmultiplegenomes.RAST.CDS.1980

35. decenoyl-[acyl-carrier-protein] delta2-trans-delta3-cis-isomerase (rxn07455_c0), EC 5.3.3.14
   (2E)-Decenoyl-[acp] <-> cis-3-Decenoyl-[acyl-carrier protein]  (cytosol_0)
   Genes: Lelliottia_amnigena_S34_bc34__testmultiplegenomes.RAST.CDS.613 or Lelliottia_amnigena_S34_bc34__testmultiplegenomes.RAST.CDS.613

Genes: Lelliottia_amnigena_S34_bc34__testmultiplegenomes.RAST.CDS.5770, Lelliottia_amnigena_S34_bc34__testmultiplegenomes.RAST.CDS.613, Lelliottia_amnigena_S34_bc34__testmultiplegenomes.RAST.CDS.3034, Lelliottia_amnigena_S34_bc34__testmultiplegenomes.RAST.CDS.821, Lelliottia_amnigena_S34_bc34__testmultiplegenomes.RAST.CDS.822, Lelliottia_amnigena_S34_bc34__testmultiplegenomes.RAST.CDS.1980, Lelliottia_amnigena_S34_bc34__testmultiplegenomes.RAST.CDS.1981, Lelliottia_amnigena_S34_bc34__testmultiplegenomes.RAST.CDS.816, Lelliottia_amnigena_S34_bc34__testmultiplegenomes.RAST.CDS.818, Lelliottia_amnigena_S34_bc34__testmultiplegenomes.RAST.CDS.4287, Lelliottia_amnigena_S34_bc34__testmultiplegenomes.RAST.CDS.817, Lelliottia_amnigena_S34_bc34__testmultiplegenomes.RAST.CDS.819, Lelliottia_amnigena_S34_bc34__testmultiplegenomes.RAST.CDS.820, Lelliottia_amnigena_S34_bc34__testmultiplegenomes.RAST.CDS.1213, Lelliottia_amnigena_S34_bc34__testmultiplegenomes.RAST.CDS.5776, Lelliottia_amnigena_S34_bc34__testmultiplegenomes.RAST.CDS.5775, Lelliottia_amnigena_S34_bc34__testmultiplegenomes.RAST.CDS.3026